A KEGG organism pathway
Organism: Sporosarcina ureilytica (Prokaryotes > Bacteria > Bacilli > Sporosarcina)
Projected from a reference pathway through KEGG orthologs, so not all of it need apply to this organism.

## Reactions
- Chloroacetic acid => Glycolate. Chloroacetic acid + H2O <=> Glycolate + Hydrochloric acid (R05287, EC 3.8.1.2). Catalysed by 2-haloacid dehalogenase: BI350_01835.
- 4-Chlorocatechol => 5-Chloro-2-hydroxymuconic semialdehyde. 4-Chlorocatechol + Oxygen <=> 5-Chloro-2-hydroxymuconic semialdehyde (R05406, EC 1.13.11.2). Catalysed by catechol 2,3-dioxygenase: BI350_00330, BI350_11110.

The pathway described above: Chlorocyclohexane and chlorobenzene degradation - Sporosarcina ureilytica
KEGG pathway surl00361
Class: Metabolism > Xenobiotics biodegradation and metabolism
